Metabolic network rhea_BORBU of Borreliella burgdorferi (strain ATCC 35210 / DSM 4680 / CIP 102532 / B31) (Borrelia burgdorferi): one group of reactions.

- NAD(+) kinase: ADP + NADP(+) + H(+) <=> NAD(+) + ATP [generic compartment 1]. Genes: BB_0311
- pantothenate kinase: ADP + H(+) + (R)-4'-phosphopantothenate <=> ATP + (R)-pantothenate [generic compartment 1]. Genes: BB_0527
- pyruvate kinase: ADP + H(+) + phosphoenolpyruvate <=> ATP + pyruvate [generic compartment 1]. Genes: BB_0348
- holo-[acyl-carrier-protein] synthase: holo-[ACP] + adenosine 3',5'-bisphosphate <=> apo-[ACP] + CoA [generic compartment 1]. Genes: BB_0010
- phosphatidylcholine synthase: CMP + a 1,2-diacyl-sn-glycero-3-phosphocholine <=> a CDP-1,2-diacyl-sn-glycerol + choline [generic compartment 1]. Genes: BB_0249
- nucleoside-diphosphate kinase: ADP + a ribonucleoside 5'-triphosphate <=> ATP + a ribonucleoside 5'-diphosphate [generic compartment 1]. Genes: BB_0463
- DNA-directed RNA polymerase: RNA(n) + a ribonucleoside 5'-triphosphate <=> diphosphate + RNA(n+1) [generic compartment 1]. Genes: BB_0502 or BB_0389 or BB_0388
- polyribonucleotide nucleotidyltransferase: RNA(n) + a ribonucleoside 5'-diphosphate <=> RNA(n+1) + phosphate [generic compartment 1]. Genes: BB_0805
- DNA-directed DNA polymerase: diphosphate + DNA(n+1) <=> DNA(n) + a 2'-deoxyribonucleoside 5'-triphosphate [generic compartment 1]. Genes: BB_0548 or BB_0579
- phosphoenolpyruvate--protein phosphotransferase: L-histidyl-[protein] + phosphoenolpyruvate <=> N(pros)-phospho-L-histidyl-[protein] + pyruvate [generic compartment 1]. Genes: BB_0558
- nucleoside-diphosphate kinase: ADP + a 2'-deoxyribonucleoside 5'-triphosphate <=> ATP + a 2'-deoxyribonucleoside 5'-diphosphate [generic compartment 1]. Genes: BB_0463
- nicotinate-nucleotide adenylyltransferase: deamido-NAD(+) + diphosphate <=> nicotinate beta-D-ribonucleotide + ATP + H(+) [generic compartment 1]. Genes: BB_0782
- uridine/cytidine kinase: uridine + ATP <=> ADP + UMP + H(+) [generic compartment 1]. Genes: BB_0015
- pantetheine-phosphate adenylyltransferase: 3'-dephospho-CoA + diphosphate <=> ATP + H(+) + (R)-4'-phosphopantetheine [generic compartment 1]. Genes: BB_0702
- (d)CMP kinase: CDP + ADP <=> CMP + ATP [generic compartment 1]. Genes: BB_0128 or BB_0819
- dephospho-CoA kinase: 3'-dephospho-CoA + ATP <=> ADP + CoA + H(+) [generic compartment 1]. Genes: BB_0547
- phosphoglycerate kinase: (2R)-3-phospho-glyceroyl phosphate + ADP <=> ATP + (2R)-3-phosphoglycerate [generic compartment 1]. Genes: BB_0056
- glycerol kinase: ADP + sn-glycerol 3-phosphate + H(+) <=> ATP + glycerol [generic compartment 1]. Genes: BB_0241
- diphosphate--fructose-6-phosphate 1-phosphotransferase: beta-D-fructose 6-phosphate + diphosphate <=> beta-D-fructose 1,6-bisphosphate + H(+) + phosphate [generic compartment 1]. Genes: BB_0020
- phospho-N-acetylmuramoyl-pentapeptide-transferase: UMP + di-trans,octa-cis-undecaprenyl diphospho-N-acetyl-alpha-D-muramoyl-L-alanyl-D-glutamyl-meso-2,6-diaminopimeloyl-D-alanyl-D-alanine <=> di-trans,octa-cis-undecaprenyl phosphate + UDP-N-acetyl-alpha-D-muramoyl-L-alanyl-gamma-D-glutamyl-meso-2,6-diaminopimeloyl-D-alanyl-D-alanine [generic compartment 1]. Genes: BB_0303
- 6-phosphofructokinase: beta-D-fructose 6-phosphate + ATP <=> ADP + beta-D-fructose 1,6-bisphosphate + H(+) [generic compartment 1]. Genes: BB_0727
- 1-phosphofructokinase: ADP + beta-D-fructose 1,6-bisphosphate + H(+) <=> beta-D-fructose 1-phosphate + ATP [generic compartment 1]. Genes: BB_0630
- uridine/cytidine kinase: CMP + ADP + H(+) <=> cytidine + ATP [generic compartment 1]. Genes: BB_0015
- acetate kinase: ADP + acetyl phosphate <=> ATP + acetate [generic compartment 1]. Genes: BB_0622
- adenylate kinase: 2 ADP <=> AMP + ATP [generic compartment 1]. Genes: BB_0417
- (d)CMP kinase: ADP + dCDP <=> ATP + dCMP [generic compartment 1]. Genes: BB_0128 or BB_0819

Group: Transferases: transferring phosphorus-containing groups (EC 2.7)
